Methylamine degradation in Kribbella steppae

Class: One-carbon metabolism. Proteins placed by automatic annotation (unreviewed entries).

Other members. Genes: EV652_109172 (A0A4V2RZ08)
